# Carbohydrate metabolism > nucleotide sugar biosynthesis > GDP-L-fucose biosynthesis > salvage biosynthesis

Organism: Lotus japonicus
Source: MapMan bin assignment (MapMan store resource 543)

Carbohydrate metabolism > nucleotide sugar biosynthesis > GDP-L-fucose biosynthesis > salvage biosynthesis > bifunctional L-fucokinase and GDP-L-fucose pyrophosphorylase (2):
- lotjagi1g1v0293300
- lotjagi1g1v0794600

Identifier: 3.13.2.2
Parent bin: Carbohydrate metabolism > nucleotide sugar biosynthesis > GDP-L-fucose biosynthesis
Child terms with annotated genes: Carbohydrate metabolism > nucleotide sugar biosynthesis > GDP-L-fucose biosynthesis > salvage biosynthesis > bifunctional L-fucokinase and GDP-L-fucose pyrophosphorylase (2)
